Pathway: Exopolysaccharide biosynthesis - Halorubrum sp. PV6
KEGG pathway halp00543
Organism: Halorubrum sp. PV6 (Prokaryotes > Archaea > Methanobacteriota > Halorubrum)
Derived from the reference map by orthology, which does not show that the pathway is active here.
Class: Metabolism > Glycan biosynthesis and metabolism

Extracellular polysaccharides or exopolysaccharides (EPS) are diverse macromolecules synthesized by microorganisms and secreted into the surrounding environment. Major parts of biofilms for bacterial communities are formed by exopolysaccharides, such as colonic acid, alginate, Psl polysaccharide, poly-N-acetyl-glucosamine and vibrio polysaccharide. Other examples of EPSs include amylovoran and stewartan in plant-pathogenic bacteria, as well as industrially used xanthan.

Genes
- DOS48_11865: glycosyltransferase family 2 protein [K11936; EC 2.4.1.-]
